Protein translocation > nucleus > nucleocytoplasmic transport > nuclear pore complex (NPC) > transmembrane ring > nucleoporin (NDC1)
Brassica rapa, MapMan bin assignment (PLAZA 5.0)

Identifier: 23.5.1.1.4.2
Parent bin: Protein translocation > nucleus > nucleocytoplasmic transport > nuclear pore complex (NPC) > transmembrane ring

Genes assigned to this bin (1):
- BraA07t31468Z
